Protein lipoylation via endogenous pathway in Pseudarthrobacter siccitolerans

Class: Protein modification. Proteins placed by automatic annotation (unreviewed entries).

Sub-pathway: protein N(6)-(lipoyl)lysine from octanoyl-[acyl-carrier-protein]
Step 1 of 2: lipoyl(octanoyl) transferase (EC 2.3.1.181). Genes: lipB (ARTSIC4J27_2593, A0A024H3N4)
  octanoyl-[ACP] + L-lysyl-[protein] = N(6)-octanoyl-L-lysyl-[protein] + holo-[ACP] + H(+) [RHEA:17665]
Step 2 of 2: lipoyl synthase (EC 2.8.1.8). Genes: lipA (ARTSIC4J27_475, A0A024GYJ0), lipA (ARTSIC4J27_2594, A0A024H4C4)
  [[Fe-S] cluster scaffold protein carrying a second [4Fe-4S](2+) cluster] + N(6)-octanoyl-L-lysyl-[protein] + 2 oxidized [2Fe-2S]-[ferredoxin] + 2 S-adenosyl-L-methionine + 4 H(+) = [[Fe-S] cluster scaffold protein] + N(6)-[(R)-dihydrolipoyl]-L-lysyl-[protein] + 4 Fe(3+) + 2 hydrogen sulfide + 2 5'-deoxyadenosine + 2 L-methionine + 2 reduced [2Fe-2S]-[ferredoxin] [RHEA:16585]
